dTDP-L-rhamnose biosynthesis in Saccharina japonica
Subsystem of sjapgem S.japonica carotenoid curated, a genome-scale metabolic model of Saccharina japonica. It holds 3 reactions and 4 genes.

1. dTDP-glucose 4,6-dehydratase
   dTDP-α-D-glucose => H2O + dTDP-4-dehydro-6-deoxy-α-D-glucopyranose  (cytosol)
   Genes: (SJ00231) or (SJ16241) or (SJ10476)

2. dTDP-4-dehydrorhamnose 3,5-epimerase
   dTDP-4-dehydro-6-deoxy-α-D-glucopyranose => dTDP-4-dehydro-β-L-rhamnose  (cytosol)
   Genes: SJ22556

3. dTDP-4-dehydrorhamnose reductase
   dTDP-4-dehydro-β-L-rhamnose + NADPH + H+ => dTDP-β-L-rhamnose + NADP+  (cytosol)
   Genes: SJ22556